A KEGG organism pathway
Organism: Phycicoccus endophyticus (Prokaryotes > Bacteria > Actinomycetota > Phycicoccus)
Derived from the reference map by orthology, which does not show that the pathway is active here.

[Genes]
* H9L10_05360: anthranilate synthase component I [K01657; EC 4.1.3.27]
* H9L10_06830: 3-deoxy-7-phosphoheptulonate synthase class II [K01626; EC 2.5.1.54]
* H9L10_02410: extracellular solute-binding protein [K02055]
* H9L10_02400: ABC transporter permease subunit [K02053]
* H9L10_02405: ABC transporter permease subunit [K02054]
* H9L10_02395: ABC transporter ATP-binding protein [K02052]
* H9L10_03355: branched-chain amino acid ABC transporter substrate-binding protein [K01999]
* H9L10_10365: ABC transporter substrate-binding protein [K01999]
* H9L10_03360: branched-chain amino acid ABC transporter permease [K01997]
* H9L10_10355: branched-chain amino acid ABC transporter permease [K01997]
* H9L10_03365: branched-chain amino acid ABC transporter permease [K01998]
* H9L10_10350: branched-chain amino acid ABC transporter permease [K01998]
* H9L10_03370: ABC transporter ATP-binding protein [K01995]
* H9L10_10370: ATP-binding cassette domain-containing protein [K01995]
* H9L10_03375: ABC transporter ATP-binding protein [K01996]
* H9L10_10360: ABC transporter ATP-binding protein [K01996]
* H9L10_13010: N-acyl homoserine lactonase family protein [K13075; EC 3.1.1.81]
* H9L10_10540: fibronectin type III domain-containing protein [K20276]
* H9L10_06880: long-chain fatty acid--CoA ligase [K01897; EC 6.2.1.3]
* H9L10_07745: long-chain fatty acid--CoA ligase [K01897; EC 6.2.1.3]
* H9L10_08445: long-chain fatty acid--CoA ligase [K01897; EC 6.2.1.3]
* H9L10_11445: Crp/Fnr family transcriptional regulator [K10914]
* H9L10_09120: ABC transporter substrate-binding protein [K15580]
* H9L10_09115: ABC transporter permease [K15581]
* H9L10_09110: ABC transporter permease [K15582]
* H9L10_09105: ABC transporter ATP-binding protein [K15583]
* H9L10_09100: dipeptide ABC transporter ATP-binding protein [K10823]
* H9L10_09660: ABC transporter substrate-binding protein [K02035]
* H9L10_09670: ABC transporter substrate-binding protein [K02035]
* H9L10_11090: ABC transporter substrate-binding protein [K02035]
* H9L10_11125: ABC transporter substrate-binding protein [K02035]
* H9L10_14485: ABC transporter substrate-binding protein [K02035]
* H9L10_11085: ABC transporter permease [K02033]
* H9L10_14480: ABC transporter permease [K02033]
* H9L10_09680: ABC transporter permease [K02034]
* H9L10_11080: dipeptide/oligopeptide/nickel ABC transporter permease/ATP-binding protein [K02031]
* H9L10_11135: dipeptide/oligopeptide/nickel ABC transporter permease/ATP-binding protein [K02031]
* H9L10_14475: ABC transporter permease [K02034]
* H9L10_09685: ABC transporter ATP-binding protein [K02031]
* H9L10_14460: ABC transporter ATP-binding protein [K02031]
* H9L10_09690: ABC transporter ATP-binding protein [K02032]
* H9L10_11075: ABC transporter ATP-binding protein [K02032]
* yidC (H9L10_13620): membrane protein insertase YidC [K03217]
* secE (H9L10_10125): preprotein translocase subunit SecE [K03073]
* secG (H9L10_05535): preprotein translocase subunit SecG [K03075]
* secY (H9L10_09950): preprotein translocase subunit SecY [K03076]
* yajC (H9L10_06280): preprotein translocase subunit YajC [K03210]
* secA (H9L10_02875): preprotein translocase subunit SecA [K03070; EC 7.4.2.8]
* ftsY (H9L10_08115): signal recognition particle-docking protein FtsY [K03110]
* ffh (H9L10_08090): signal recognition particle protein [K03106; EC 3.6.5.4]
* H9L10_15235: S8 family serine peptidase [K20486; EC 3.4.21.-]

This pathway is Quorum sensing - Phycicoccus endophyticus.
KEGG pathway pei02024
Class: Cellular Processes > Cellular community - prokaryotes
